Path2Models BMID000000141169: Ascorbate and aldarate metabolism
Organism: Geobacter sp. (strain M21)
1 reaction and 2 genes.
The model assigns no subsystems; reactions are grouped by the KEGG pathway of their KEGG reaction, so a group may be only a fragment of its pathway. Arrows are two-way because the pipeline did not curate directions.

1. UDP-glucose:NAD+ 6-oxidoreductase (MNXR24865_i), EC 1.1.1.22
   H2O + UDP-D-glucose(2-) + 2 NAD(+) ⇌ 3 H(+) + 2 NADH(2-) + UDP-alpha-D-glucuronate(3-)  (intracellular)
   Genes: GM21_1936 or MetaCyc_GHKM_1971_MONOMER